Organism: Rattus norvegicus (translated from human by orthology)
Evidence: text mining, prediction, high-throughput screens or automatic expansion of pathway diagrams; not curated as such by hand

Text-mined or predicted regulation:
1. Tgif1 acts on [this gene product] [REACH; PMID 22728270]
2. Myc (Myc proto-oncogene protein) induces transcription of [this gene product] [TFactS, DoRothEA confidence D; PMID 11983916]
3. Transcription factors without a cited paper, each regulates transcription of [this gene product]: E2f4, Ets1, Fos, Foxa1, Foxp1, Gata3, Tfap2c [PAZAR, DoRothEA confidence D]; Taf1 [ENCODE-proximal]

Target: Metap2
Identifier: A0A8I6A902